L-methionine salvage cycle II (plants)

Organism: Phyllostachys edulis
Source: MosobambooCyc enzyme list, placed on PMN pathways by enzyme name (computationally predicted pathway/genome database)

Reaction steps:
[S-adenosyl-L-methionine biosynthesis]
1. ATP + L-methionine + H2O => S-adenosyl-L-methionine + phosphate + diphosphate (EC 2.5.1.6; S-ADENMETSYN-RXN)
   enzyme: methionine adenosyltransferase, encoded by PH02Gene35833, PH02Gene36990, PH02Gene19596, PH02Gene44791, PH02Gene28534, PH02Gene04324, PH02Gene13133, PH02Gene42142, PH02Gene08070, PH02Gene08020, PH02Gene35070, PH02Gene35072
2. S-adenosyl-L-methionine => H+ + S-methyl-5'-thioadenosine + 1-aminocyclopropane-1-carboxylate (EC 4.4.1.14; 4.4.1.14-RXN)
   enzyme: 1-aminocyclopropane-1-carboxylate synthase, encoded by PH02Gene14472, PH02Gene26731, PH02Gene14935, PH02Gene39537, PH02Gene44854, PH02Gene12433, PH02Gene01939, PH02Gene01947, PH02Gene10034, PH02Gene00603, PH02Gene35926, PH02Gene35927, PH02Gene06303
[S-methyl-5'-thioadenosine degradation I]
3. S-methyl-5'-thioadenosine + H2O => 5-(methylsulfanyl)-D-ribose + adenine (EC 3.2.2.9, 3.2.2.16; METHYLTHIOADENOSINE-NUCLEOSIDASE-RXN)
   enzyme: 5'-methylthioadenosine nucleosidase, encoded by PH02Gene30479, PH02Gene29052, PH02Gene29054, PH02Gene49883, PH02Gene18762, PH02Gene17107, PH02Gene17110, PH02Gene50672
4. ATP + 5-(methylsulfanyl)-D-ribose => H+ + ADP + S-methyl-5-thio-α-D-ribose 1-phosphate (EC 2.7.1.100; 5-METHYLTHIORIBOSE-KINASE-RXN)
   enzyme: MTR kinase, encoded by PH02Gene00364
[S-methyl-5-thio-α-D-ribose 1-phosphate degradation I]
5. S-methyl-5-thio-α-D-ribose 1-phosphate => 5-(methylsulfanyl)-ribulose 1-phosphate (EC 5.3.1.23; 5.3.1.23-RXN)
   enzyme: 5-methylthioribose-1-phosphate isomerase, encoded by PH02Gene30325, PH02Gene46228
6. 5-(methylsulfanyl)-ribulose 1-phosphate => 5-(methylsulfanyl)-2,3-dioxopentyl 1-phosphate + H2O (EC 4.2.1.109; R145-RXN)
   enzyme: methylthioribulose-1-phosphate dehydratase, encoded by PH02Gene12675, PH02Gene33707, PH02Gene27569, PH02Gene18017, PH02Gene35440
7. 5-(methylsulfanyl)-2,3-dioxopentyl 1-phosphate => H+ + 2-hydroxy-5-(methylsulfanyl)-3-oxopent-1-enyl 1-phosphate (EC 5.3.2.5; R82-RXN)
   no enzyme is linked to this step in the database
8. 2-hydroxy-5-(methylsulfanyl)-3-oxopent-1-enyl 1-phosphate + H2O => 1,2-dihydroxy-5-(methylsulfanyl)pent-1-en-3-one + phosphate (EC 3.1.3.87; R83-RXN)
   no enzyme is linked to this step in the database
9. 1,2-dihydroxy-5-(methylsulfanyl)pent-1-en-3-one + dioxygen => H+ + 4-(methylsulfanyl)-2-oxobutanoate + formate (EC 1.13.11.54; R147-RXN)
   enzyme: 1,2-dihydroxy-5-(methylthio)pent-1-en-3-one:oxygen oxidoreductase (formate-forming), encoded by PH02Gene03551, PH02Gene19829, PH02Gene28925, PH02Gene37242, PH02Gene09167, PH02Gene16947, PH02Gene16949, PH02Gene16950, PH02Gene23027, PH02Gene23028, PH02Gene27756, PH02Gene47112
10. 2-oxoglutaramate + L-methionine <=> L-glutamine + 4-(methylsulfanyl)-2-oxobutanoate (EC 2.6.1; RXN-15650)
   enzyme: 2-oxo-4-methylthiobutanoate-glutamine aminotransferase, encoded by PH02Gene21656, PH02Gene22071, PH02Gene19247, PH02Gene30448
11. 2-oxoglutaramate + H2O => 2-oxoglutarate + ammonium (EC 3.5.1.3, 3.5.1.111; RXN-13072)
   enzyme: 2-oxoglutaramate amidase, encoded by PH02Gene23046, PH02Gene27890

Genes (59): PH02Gene35833, PH02Gene36990, PH02Gene19596, PH02Gene44791, PH02Gene28534, PH02Gene04324, PH02Gene13133, PH02Gene42142, PH02Gene08070, PH02Gene08020, PH02Gene35070, PH02Gene35072, PH02Gene14472, PH02Gene26731, PH02Gene14935, PH02Gene39537, PH02Gene44854, PH02Gene12433, PH02Gene01939, PH02Gene01947, PH02Gene10034, PH02Gene00603, PH02Gene35926, PH02Gene35927, PH02Gene06303, PH02Gene30479, PH02Gene29052, PH02Gene29054, PH02Gene49883, PH02Gene18762, PH02Gene17107, PH02Gene17110, PH02Gene50672, PH02Gene00364, PH02Gene30325, PH02Gene46228, PH02Gene12675, PH02Gene33707, PH02Gene27569, PH02Gene18017, PH02Gene35440, PH02Gene03551, PH02Gene19829, PH02Gene28925, PH02Gene37242, PH02Gene09167, PH02Gene16947, PH02Gene16949, PH02Gene16950, PH02Gene23027, PH02Gene23028, PH02Gene27756, PH02Gene47112, PH02Gene21656, PH02Gene22071, PH02Gene19247, PH02Gene30448, PH02Gene23046, PH02Gene27890

Identifier: PWY-7270
Synonyms: 5'-methylthioadenosine cycle; superpathway of L-methionine recycling (plants); MTA cycle; Yang cycle
Pathway class: L-methionine Salvage
Sub-pathways: S-methyl-5-thio-α-D-ribose 1-phosphate degradation I; S-methyl-5'-thioadenosine degradation I; S-adenosyl-L-methionine biosynthesis
Linked pathways: S-adenosyl-L-methionine -> spermidine biosynthesis I -> spermine biosynthesis; 1-aminocyclopropane-1-carboxylate -> ethylene biosynthesis I (plants)
Evidence in the reference record: experimental
References: PMID 19946895, 20345605

Summary (from the reference record of this pathway):
The biosynthesis of several important metabolites involves the consumption of L-methionine through the utilization of S-adenosyl-L-methionine (SAM), in a reaction that releases S-methyl-5'-thioadenosine (MTA). These metabilites include polyamines (see spermine biosynthesis, spermidine biosynthesis I and aminopropylcadaverine biosynthesis), ethene (see ethylene biosynthesis I (plants)), and bacterial auto-inducers (see autoinducer AI-1 biosynthesis). S-methyl-5'-thioadenosine is a strong inhibitor of polyamine biosynthesis and transmethylation reactions, and its concentration is tightly regulated through the methionine salvage cycle, where MTA is recycled through a series of reactions back to L-methionine. The methionine salvage pathway, also called the Yang cycle, is present with some variations in all types of organisms [PMID 19946895] (Escherichia coli is a notorious exception). It has been partially characterized from a number of organisms, including bacteria [PMID 8227039, 7852397, 8694776, 9880484, 11371200], plants, yeast [PMID 3906034], protozoal parasites [PMID 8585735, 11443076] and rat [PMID 7007366, 7068632, 7852397]. The pathway was best studied in the Gram-negative bacterium Klebsiella pneumoniae. While most of the pathway is conserved among all organisms, several variants exist that differ in the initial steps of the pathway, between S-methyl-5'-thioadenosine (MTA) and 5-methylthioribulose 1-phosphate (MTRP). These variants, describing bacteria and plants, higher eukaryotes, and protozoa, are described by several pathways under S-methyl-5'-thioadenosine Degradation. This metabolic differences in the early steps of the methionine salvage pathway are being exploited for developing new drugs targeted against pathogenic microorganisms [PMID 2854458, 2153115, 1929327]. Several variants of the methionine salvage cycle are available in MetaCyc. The pathway shown here operates in plants and includes a reaction leading to ethene biosynthesis. About This Pathway The pathway shown here depicts the formation of MTA by the production of ethene, although MTA is also formed during the biosynthesis of other compounds, such polyamines (as described in L-methionine salvage cycle I (bacteria and plants)) and phytosiderophores (as described in 2'-deoxymugineic acid phytosiderophore biosynthesis). The pathway was discovered in plants by Baur and Yang while studying ethylene biosynthesis in apple fruit tissue. They noticed that although initial methionine quantities were only sufficient for the production of ethylene for a few hours, ethylene was being produced for months. Since no volatile sulfur was detected, they had concluded that the methionine pool had to be replenished during ethylene production. Indeed, the pathway plays an important role in plants by preventing the depletion of methionine pools during times of ethylene production. When 1-aminocyclopropane-1-carboxylate is siphoned off to produce ethylene, the methylthio group of S-methyl-5'-thioadenosine (MTA) is recycled to methionine via this pathway. Unlike in higher eukaryotes, where the recycling of MTA to methionine starts with phosphorolytic cleavage by EC 2.4.2.28, S-methyl-5′-thioadenosine phosphorylase to yield S-methyl-5-thio-α-D-ribose 1-phosphate, in most bacteria and plants this conversion is achieved by the action of two enzymes - EC 3.2.2.16, methylthioadenosine nucleosidase and EC 2.7.1.100, S-methyl-5-thioribose kinase, via the intermediate S-methyl-5-thio-D-ribose [PMID 8694776, 10574451] (see S-methyl-5'-thioadenosine degradation I). Once S-methyl-5-thio-α-D-ribose 1-phosphate is formed, it is recycled back to L-methionine in 6 steps, comprising an isomerase, a dehydratase, an enolase, a phosphatase, an oxygenase, and a transaminase. The last enzyme, a glutamine-dependent transaminase, produces the byproduct 2-oxoglutaramate, which is believed to be toxic. Thus an additional enzyme, an ω-amidase that converts the latter to 2-oxoglutarate, is also considered a part of the pathway [PMID 24837359]. A note about EC 1.13.11.54, acireductone dioxygenase [iron(II)-requiring] The reaction catalyzed by EC 1.13.11.54, acireductone dioxygenase [iron(II)-requiring], can occur non-enzymatically in the presence of air. It is yet unknown whether the non-enzymatic reaction occurs in vivo [PMID 7852397]. If the enzyme that usually catalyzes this reaction binds a Ni2+ instead of Fe2+, it catalyzes a different reaction (EC 1.13.11.53, acireductone dioxygenase (Ni2+-requiring)), forming a shunt of the methionine salvage pathway (see 3-methylthiopropanoate biosynthesis) [PMID 7852397, 9880484, 11371200]. While the purpose of this shunt is yet unknown, it has been suggested that it may provide a mechanism for regulating L-methionine levels in vivo [PMID 11371200].
